Gluconeogenesis in Thermoplasma volcanium GSS1

Genome GCF_000011185.1 (Thermoplasmatota); 2 of 6 orthologous groups present.

- PpsA, Phosphoenolpyruvate synthase/pyruvate phosphate dikinase (COG0574; EC 2.7.9.1;EC 2.7.9.2): TVG_RS05250 (WP_010917234.1, 886 aa)
  pyruvate + phosphate + ATP = phosphoenolpyruvate + AMP + diphosphate + H(+); pyruvate + ATP + H2O = phosphoenolpyruvate + AMP + phosphate + 2 H(+)
- PckG, Phosphoenolpyruvate carboxykinase, GTP-dependent (COG1274; EC 4.1.1.32): TVG_RS01045 (WP_010916456.1, 589 aa)
  oxaloacetate + GTP = phosphoenolpyruvate + GDP + CO2
Not found in this genome: PckA (COG1866), Fbp (COG0158), FbpC (COG3855), SuhB (COG0483)
